tRNA modification in Olleya Bg11-27

Genome GCF_002831645.1 (Bacteroidota); 37 of 67 orthologous groups present.

- DusA, tRNA-dihydrouridine synthase (COG0042; EC 1.3.1.91): CW732_RS02845 (WP_101020838.1, 331 aa), CW732_RS08145 (WP_101017669.1, 315 aa)
- MiaA, tRNA A37 N6-isopentenylltransferase MiaA (COG0324; EC 2.5.1.75): CW732_RS10455 (WP_101018167.1, 309 aa)
- MiaB, tRNA A37 methylthiotransferase MiaB (COG0621; EC 2.8.4.3): CW732_RS06660 (WP_101017079.1, 482 aa), CW732_RS08600 (WP_101017845.1, 434 aa), CW732_RS16405 (WP_101019582.1, 443 aa)
- MiaE, tRNA isopentenyl-2-thiomethyl-A37 hydroxylase MiaE (COG4445): CW732_RS11470 (WP_101018359.1, 193 aa), CW732_RS15735 (WP_101019323.1, 193 aa)
- TsaB, tRNA A37 threonylcarbamoyladenosine modification protein TsaB (COG1214): CW732_RS00595 (WP_101015333.1, 223 aa)
- TsaC, tRNA A37 threonylcarbamoyladenosine synthetase subunit TsaC/SUA5/YrdC (COG0009; EC 2.7.7.87): CW732_RS07935 (WP_101017574.1, 186 aa), CW732_RS15640 (WP_101019286.1, 206 aa)
- TsaD, tRNA A37 threonylcarbamoyltransferase TsaD (COG0533; EC 2.3.1.234): CW732_RS11990 (WP_101018451.1, 340 aa)
- TsaE, tRNA A37 threonylcarbamoyladenosine biosynthesis protein TsaE (COG0802): CW732_RS13525 (WP_101018734.1, 137 aa)
- TrmB, tRNA G46 N7-methylase TrmB (COG0220; EC 2.1.1.33): CW732_RS01420 (WP_101015484.1, 224 aa)
- TrmD, tRNA G37 N-methylase TrmD (COG0336; EC 2.1.1.228): CW732_RS09815 (WP_101018053.1, 225 aa)
- MnmA, tRNA U34 2-thiouridine synthase MnmA/TrmU, contains the PP-loop ATPase domain (COG0482; EC 2.8.1.13): CW732_RS08685 (WP_262497682.1, 405 aa)
- MnmC, tRNA U34 5-methylaminomethyl-2-thiouridine-forming methyltransferase MnmC (COG4121; EC 2.1.1.61): CW732_RS17325 (WP_101019982.1, 228 aa)
- MnmE, tRNA U34 5-carboxymethylaminomethyl modifying GTPase MnmE/TrmE (COG0486): CW732_RS15510 (WP_101019222.1, 463 aa)
- MnmG, tRNA U34 5-carboxymethylaminomethyl modifying enzyme MnmG/GidA (COG0445): CW732_RS03060 (WP_101020840.1, 623 aa)
- PcnB, tRNA nucleotidyltransferase/poly(A) polymerase (COG0617; EC 2.7.7.72): CW732_RS07930 (WP_101017572.1, 472 aa)
- QueA, S-adenosylmethionine:tRNA-ribosyltransferase-isomerase (queuine synthetase) (COG0809; EC 2.4.99.17): CW732_RS06320 (WP_101016944.1, 349 aa)
- QueC, 7-cyano-7-deazaguanine synthase (queuosine biosynthesis) (COG0603; EC 6.3.4.20): CW732_RS15505 (WP_157814171.1, 184 aa)
- QueD, 6-pyruvoyl-tetrahydropterin synthase (COG0720; EC 4.1.2.50): CW732_RS02370 (WP_101015658.1, 150 aa), CW732_RS07720 (WP_101017487.1, 136 aa)
- QueE, 7-carboxy-7-deazaguanine synthase NrdG/QueE (COG0602; EC:4.3.99.3): CW732_RS17765 (WP_101020150.1, 209 aa)
- QueG, Epoxyqueuosine reductase QueG (queuosine biosynthesis) (COG1600; EC 1.17.99.6): CW732_RS00780 (WP_101015366.1, 309 aa)
- SpoU, tRNA G18 (ribose-2'-O)-methylase SpoU (COG0566; EC 2.1.1.34): CW732_RS00410 (WP_101015299.1, 179 aa), CW732_RS06110 (WP_101016858.1, 237 aa), CW732_RS06915 (WP_101017177.1, 152 aa), CW732_RS09845 (WP_101018059.1, 219 aa), CW732_RS11970 (WP_101018447.1, 168 aa), CW732_RS17290 (WP_101019970.1, 265 aa), CW732_RS18135 (WP_101020281.1, 244 aa)
- TadA, tRNA(Arg) A34 adenosine deaminase TadA (COG0590; EC 3.5.4.33): CW732_RS05230 (WP_101020906.1, 149 aa), CW732_RS05710 (WP_101016713.1, 157 aa)
- RluF, tRNA(Tyr)-35 pseudouridylate synthase RluF (COG1187): CW732_RS06470 (WP_101017010.1, 284 aa), CW732_RS12465 (WP_101018543.1, 195 aa), CW732_RS17790 (WP_101020158.1, 300 aa)
- Tgt, Queuine/archaeosine tRNA-ribosyltransferase (COG0343; EC 2.4.2.29): CW732_RS09625 (WP_101020968.1, 376 aa)
- TilS, tRNA(Ile)-lysidine synthase TilS/MesJ or tRNA-C32 2-thiocytidine synthase TtcA (COG0037; EC 6.3.4.19;EC 2.8.1.-): CW732_RS11290 (WP_101018325.1, 446 aa)
- Trm4, tRNA-C34 or C48 C5-methylase Trm4/Trm9 (COG0144; EC:2.1.1.229;EC 2.1.1.-): CW732_RS16555 (WP_101019646.1, 403 aa)
- TrmA, tRNA/tmRNA/rRNA uracil-C5-methylase, TrmA/RlmC/RlmD family (COG2265; EC 2.1.1.35;EC 2.1.1.189;EC 2.1.1.190): CW732_RS11960 (WP_101018445.1, 396 aa), CW732_RS14365 (WP_101018892.1, 470 aa)
- Dcm, tRNA-C38 C5-methylase DNMT2/TRDMT1 (COG0270; EC 2.1.1.204): CW732_RS00940 (WP_101015396.1, 412 aa)
- CmoB, tRNA-U34 carboxymethyltransferase CmoB (COG0500; EC 2.5.1.-): CW732_RS14970 (WP_101019012.1, 199 aa), CW732_RS17135 (WP_101019900.1, 223 aa)
- CmoM, tRNA-U34 5-carboxymethoxyuridine methylase CmoM (COG2227; EC:2.1.1.-): CW732_RS02600 (WP_101015699.1, 237 aa), CW732_RS03065 (WP_101020843.1, 286 aa), CW732_RS07085 (WP_101017238.1, 264 aa), CW732_RS14385 (WP_101018896.1, 243 aa), CW732_RS18220 (WP_101020319.1, 232 aa)
- TapT, tRNA-U47 aminocarboxypropyltransferase TapT (COG1187; EC:2.5.1.25): CW732_RS06470 (WP_101017010.1, 284 aa), CW732_RS12465 (WP_101018543.1, 195 aa), CW732_RS17790 (WP_101020158.1, 300 aa)
- TrmL, tRNA(Leu) C34 or U34 (ribose-2'-O)-methylase TrmL, contains SPOUT domain (COG0219; EC 2.1.1.207): CW732_RS18645 (WP_101020499.1, 150 aa)
- TrmN6, tRNA1(Val) A37 N6-methylase TrmN6 (COG4123; EC 2.1.1.223): CW732_RS01365 (WP_101015474.1, 237 aa)
- TrmR, tRNA 5-hydroxyU34 O-methylase TrmR/YrrM (COG4122; EC 2.1.1.-): CW732_RS07035 (WP_101017219.1, 213 aa), CW732_RS08970 (WP_101017916.1, 259 aa)
- Trm14, tRNA-G6 N2-methylase Trm14 (COG0116; EC 2.1.1.256): CW732_RS14380 (WP_101018895.1, 386 aa)
- TruA, tRNA-U38,U39,U40 pseudouridine synthase TruA (COG0101; EC 5.4.99.12): CW732_RS12355 (WP_101018521.1, 264 aa), CW732_RS13395 (WP_198520039.1, 260 aa), CW732_RS17640 (WP_101020098.1, 249 aa)
- TruB, tRNA-U55 pseudouridine synthase TruB (COG0130; EC 5.4.99.25): CW732_RS04905 (WP_101020891.1, 231 aa)
Not found in this genome: TcdA (COG1179), Bud32 (COG3642), Pcc1 (COG2892), Trm11 (COG1041), QueFC (COG0780), CCA1 (COG1746), Cgi121 (COG1617), Gcd14 (COG2519), Pus10 (COG1258), SEN2 (COG1676), SelU (COG2603), Tan1 (COG1818), Thg1 (COG4021), TiaS (COG1571), TmcA (COG1444), TmcAL (COG1323), Trl1 (COG5324), Trm5 (COG2520), Trm7 (COG0293), TrmFO (COG1206), TrmJ (COG0565), TrmK (COG2384), TrmO (COG1720), TrmY (COG1901), Trm1 (COG1867), Trm10 (COG2419), TruD (COG0585), Tyw1 (COG0731), Tyw3 (COG1590),  (COG2117)
